A KEGG organism pathway
Organism: Kurthia zopfii (Prokaryotes > Bacteria > Bacilli > Kurthia)
Projected from a reference pathway through KEGG orthologs, so not all of it need apply to this organism.

[Reactions]
- UDP-alpha-D-galactose <=> UDP-glucose. UDP-glucose <=> UDP-alpha-D-galactose (R00291, EC 5.1.3.2). Catalysed by UDP-glucose 4-epimerase: galE (NCTC404_02488).
- D-Tagatose 6-phosphate <=> D-Tagatose 1,6-bisphosphate. D-Tagatose 6-phosphate + ATP <=> D-Tagatose 1,6-bisphosphate + ADP (R03236, EC 2.7.1.11). Catalysed by 6-phosphofructokinase 1: pfkA (NCTC404_02843).
- D-Tagatose 6-phosphate <=> D-Tagatose 1,6-bisphosphate. CTP + D-Tagatose 6-phosphate <=> CDP + D-Tagatose 1,6-bisphosphate (R03237, EC 2.7.1.11). Catalysed by 6-phosphofructokinase 1: pfkA.
- D-Tagatose 6-phosphate <=> D-Tagatose 1,6-bisphosphate. UTP + D-Tagatose 6-phosphate <=> UDP + D-Tagatose 1,6-bisphosphate (R03238, EC 2.7.1.11). Catalysed by 6-phosphofructokinase 1: pfkA.
- D-Tagatose 6-phosphate <=> D-Tagatose 1,6-bisphosphate. ITP + D-Tagatose 6-phosphate <=> IDP + D-Tagatose 1,6-bisphosphate (R03239, EC 2.7.1.11). Catalysed by 6-phosphofructokinase 1: pfkA.

Name of this pathway: Galactose metabolism - Kurthia zopfii
KEGG pathway kzo00052
Class: Metabolism > Carbohydrate metabolism
